MapMan bin: RNA processing > organelle machinery > pre-mRNA splicing > plastidial RNA splicing > group-II intron splicing > basal splicing factor (WTF1)
Species: Elaeis guineensis
Database: MapMan bin assignment (PLAZA 5.0)
Identifier: 16.11.4.1.1.4
Parent bin: RNA processing > organelle machinery > pre-mRNA splicing > plastidial RNA splicing > group-II intron splicing

Genes assigned to this bin (1):
- p5.00_sc00126_p0043
